Pantothenate biosynthesis I

Organism: Vicia faba var. faba
Source: Plant Reactome R-VFA-1119496; GO: pantothenate biosynthetic process (GO:0015940)

Inferred computationally, by protein orthology, from the curated rice pathway; names of forms and residue numbers follow that pathway's proteins.

Part of: Cofactor biosyntheses

Steps, following the curated links (steps without a link are placed after those that make their inputs):

1. Branched-chain amino acid aminotransferase
Reaction: 2OG + L-Val => KIV + L-Glu
Compartment: cytosol
Catalysed by: Vfaba.Hedin2.R1.1g375040, branched-chain-amino-acid:2-oxoglutarate transaminase activity (EC 2.6.1.42)
Where:
  2OG = 2-oxoglutarate(2-)
  L-Val = L-valine zwitterion
  KIV = 3-methyl-2-oxobutanoate
  L-Glu = L-glutamate(1-)
Follows, from another pathway: dihydroxy-acid dehydratase (in Valine biosynthesis)
Followed by: step 2

2. 3-methyl-2-oxobutanoate hydroxymethyltransferase
Reaction: 5,10-methylene-THF + KIV + H2O => 2-dehydropantoate + THF
Compartment: cytosol
Catalysed by: 3-methyl-2-oxobutanoate hydroxymethyltransferase, 3-methyl-2-oxobutanoate hydroxymethyltransferase activity (EC 2.1.2.11)
Where:
  5,10-methylene-THF = (6R)-5,10-methylenetetrahydrofolic acid
  2-dehydropantoate = 2-dehydropantoic acid
  THF = (6S)-5,6,7,8-tetrahydrofolate(2-)
  3-methyl-2-oxobutanoate hydroxymethyltransferase = any of Vfaba.Hedin2.R1.4g045520, Homologues of 3-methyl-2-oxobutanoate hydroxymethyltransferase (LOC_OS01G12570.1)
  Homologues of 3-methyl-2-oxobutanoate hydroxymethyltransferase (LOC_OS01G12570.1) = any of Vfaba.Hedin2.R1.1g025280, Vfaba.Hedin2.R1.4g045520, Vfaba.Hedin2.R1.Ung012080, Vfaba.Hedin2.R1.6g052240, Vfaba.Hedin2.R1.2g059440

3. Pantoate--beta-alanine ligase
Reaction: L-pantoate + b-Ala + ATP => PanK + PPi + AMP
Compartment: cytosol
Catalysed by: Vfaba.Hedin2.R1.5g041560, pantoate-beta-alanine ligase activity (EC 6.3.2.1)
Where:
  L-pantoate = (R)-pantoate
  b-Ala = beta-alanine zwitterion
  PanK = (R)-pantothenate
Leads on, in another pathway, to: Pantothenate kinase (in Pantothenate and coenzyme A biosynthesis III)

Participating genes (7): Vfaba.Hedin2.R1.1g025280, Vfaba.Hedin2.R1.1g375040, Vfaba.Hedin2.R1.2g059440, Vfaba.Hedin2.R1.4g045520, Vfaba.Hedin2.R1.5g041560, Vfaba.Hedin2.R1.6g052240, Vfaba.Hedin2.R1.Ung012080